Photosynthesis > photophosphorylation > photosystem II > PS-II complex > reaction center complex > cytochrome b559 heterodimer > component alpha/PsbE
Selaginella moellendorffii, MapMan bin assignment (PLAZA 5.0)

Identifier: 1.1.1.2.1.5.1
Parent bin: Photosynthesis > photophosphorylation > photosystem II > PS-II complex > reaction center complex > cytochrome b559 heterodimer

Genes assigned to this bin (1):
- SMO086G0039
